MapMan bin: Coenzyme metabolism > prenylquinone biosynthesis > plastoquinone biosynthesis
Species: Punica granatum
Database: MapMan bin assignment (PLAZA 5.0)
Identifier: 7.8.4
Parent bin: Coenzyme metabolism > prenylquinone biosynthesis
Child terms with annotated genes: Coenzyme metabolism > prenylquinone biosynthesis > plastoquinone biosynthesis > homogentisate solanesyltransferase (HST) (1); Coenzyme metabolism > prenylquinone biosynthesis > plastoquinone biosynthesis > MSBQ-methyltransferase (APG1) (1)

Coenzyme metabolism > prenylquinone biosynthesis > plastoquinone biosynthesis > homogentisate solanesyltransferase (HST) (1):
- PGR004G2528

Coenzyme metabolism > prenylquinone biosynthesis > plastoquinone biosynthesis > MSBQ-methyltransferase (APG1) (1):
PGR119G1769
